Tryptophan metabolism in Listeria welshimeri serovar 6b (strain ATCC 35897 / DSM 20650 / SLCC5334)
Subsystem of Path2Models BMID000000140329, a genome-scale metabolic model of Listeria welshimeri serovar 6b (strain ATCC 35897 / DSM 20650 / SLCC5334). It holds 6 reactions and 8 genes.
The model assigns no subsystems; reactions are grouped by the KEGG pathway of their KEGG reaction, so a group may be only a fragment of its pathway. Arrows are two-way because the pipeline did not curate directions.

1. Acetyl-CoA:acetyl-CoA C-acetyltransferase, EC 2.3.1.16, 2.3.1.9
   CoA + acetoacetyl-CoA(4-) <=> 2 acetyl-CoA(4-)  (intracellular)
   Genes: lwe1431

2. R02670, EC 1.11.1.21, 1.11.1.6
   2 H(+) + 2 hydrogen peroxide + 2 superoxide + Cinnavalininate <=> 2 3-hydroxyanthranilate + 4 dioxygen  (intracellular)
   Genes: lwe2731

3. Indole-3-acetamide amidohydrolase, EC 3.5.1.4
   H2O + indole-3-acetamide <=> NH4(+) + indole-3-acetate  (intracellular)
   Genes: lwe2553 or MetaCyc_GI5X_2138_MONOMER or MetaCyc_GI5X_2598_MONOMER or MetaCyc_GI5X_2636_MONOMER

4. (S)-3-Hydroxybutanoyl-CoA hydro-lyase, EC 4.2.1.-, 4.2.1.116, 4.2.1.17, 4.2.1.55
   H2O + crotonoyl-CoA(4-) <=> (S)-3-hydroxybutanoyl-CoA(4-)  (intracellular)

5. L-Tryptophan:2-oxoglutarate aminotransferase, EC 2.6.1.27
   2-oxoglutarate + L-tryptophan zwitterion <=> 3-(indol-3-yl)pyruvate + L-glutamate  (intracellular)
   Genes: MetaCyc_GI5X_1011_MONOMER

6. Indolelactate:NAD+ oxidoreductase, EC 1.1.1.110
   H(+) + NADH(2-) + 3-(indol-3-yl)pyruvate <=> 3-(indol-3-yl)lactate + NAD(+)  (intracellular)
   Genes: MetaCyc_GI5X_1752_MONOMER